Biotin metabolism in Arabidopsis thaliana
Subsystem of Path2Models BMID000000140799, a genome-scale metabolic model of Arabidopsis thaliana. It holds 12 reactions and 13 genes.
The model assigns no subsystems; reactions are grouped by the KEGG pathway of their KEGG reaction, so a group may be only a fragment of its pathway. Arrows are two-way because the pipeline did not curate directions.

reaction | equation | compartment | EC | gene rule | PMID
MNXR59220_i: dethiobiotin:sulfur sulfurtransferase | 2 H(+) + dethiobiotin(1-) + 2 S-adenosyl-L-methionine + 2 e(-) + a sulfur acceptor ⇌ biotin + 2 5'-deoxyadenosine + 2 L-methionine zwitterion | intracellular | 2.8.1.6 | BIO2 | -
MNXR61368_i: 3-hydroxyglutaryl-[acp]-methyl-ester:NADP+ oxidoreductase | H(+) + NADPH + 3-Ketoglutaryl-[acp] methyl ester ⇌ NADP(+) + 3-Hydroxyglutaryl-[acp] methyl ester | intracellular | 1.1.1.100 | AT1G24360 or AT3G03980 or AT3G04000 or AT4G13180 or AT5G18210 | -
MNXR61369_i: 3-hydroxyglutaryl-[acp]-methyl-ester hydro-lyase | H2O + Enoylglutaryl-[acp] methyl ester ⇌ 3-Hydroxyglutaryl-[acp] methyl ester | intracellular | 4.2.1.59 | AT2G22230 or AT5G10160 | -
MNXR61370_i: glutaryl-[acp]-methyl-ester:NADP+ oxidoreductase | H(+) + NADPH + Enoylglutaryl-[acp] methyl ester ⇌ NADP(+) + Glutaryl-[acp] methyl ester | intracellular | 1.3.1.10 | MOD1 | -
MNXR61371_i: glutaryl-[acp]-methyl-ester:malonyl-[acyl-carrier protein] C-acyltransferase (decarboxylating) | CO(2) + holo-[acyl-carrier protein] + 3-Ketopimeloyl-[acp] methyl ester ⇌ carboxyacetyl-[acyl-carrier protein] + Glutaryl-[acp] methyl ester | intracellular | 2.3.1.179, 2.3.1.41 | FAB1 or AT2G04540 | -
MNXR61367_i: malonyl-[acyl-carrier protein]-methyl-ester:malonyl-[acyl-carrier protein] C-acyltransferase | CO(2) + holo-[acyl-carrier protein] + 3-Ketoglutaryl-[acp] methyl ester ⇌ carboxyacetyl-[acyl-carrier protein] + Malonyl-[acp] methyl ester | intracellular | 2.3.1.179, 2.3.1.41 | FAB1 or AT2G04540 | -
MNXR61372_i: 3-hydroxypimeloyl-[acp]-methyl-ester:NADP+ oxidoreductase | H(+) + NADPH + 3-Ketopimeloyl-[acp] methyl ester ⇌ NADP(+) + 3-Hydroxypimeloyl-[acp] methyl ester | intracellular | 1.1.1.100 | AT1G24360 or AT3G03980 or AT3G04000 or AT4G13180 or AT5G18210 | -
MNXR61373_i: 3-hydroxypimeloyl-[acp]-methyl-ester hydro-lyase | H2O + Enoylpimeloyl-[acp] methyl ester ⇌ 3-Hydroxypimeloyl-[acp] methyl ester | intracellular | 4.2.1.59 | AT2G22230 or AT5G10160 | -
MNXR61374_i: pimelyl-[acyl-carrier protein]-methyl-ester:NADP+ oxidoreductase | H(+) + NADPH + Enoylpimeloyl-[acp] methyl ester ⇌ Pimelyl-[acyl-carrier protein] methyl ester + NADP(+) | intracellular | 1.3.1.10 | MOD1 | -
MNXR700_i: S-Adenosyl-L-methionine:8-amino-7-oxononanoate aminotransferase | 8-amino-7-oxononanoic acid zwitterion + S-adenosyl-L-methionine ⇌ 7,8-diaminononanoate cation + S-adenosyl-4-methylthio-2-oxobutanoate | intracellular | 2.6.1.62 | BIO1 | -
MNXR733_i: 6-Carboxyhexanoyl-CoA:L-alanine C-carboxyhexanoyltransferase (decarboxylating) | H(+) + L-alanine zwitterion + pimeloyl-CoA(5-) ⇌ 8-amino-7-oxononanoic acid zwitterion + CoA + CO(2) | intracellular | 2.3.1.47 | BIOF | -
MNXR61376_i: RXN-11484.c | 8-amino-7-oxononanoic acid zwitterion + CO(2) + holo-[acyl-carrier protein] ⇌ Pimelyl-[acyl-carrier protein] + L-alanine zwitterion | intracellular | 2.3.1.47 | BIOF | -

Genes: BIO2, BIO1, BIOF, AT1G24360, AT3G03980, AT3G04000, AT4G13180, AT5G18210, AT2G22230, AT5G10160, MOD1, FAB1, AT2G04540